Glycine and Serine Metabolism in Bacillus glycinifermentans
Subsystem of EMBL GEMs Bacillus glycinifermentans, a genome-scale metabolic model of Bacillus glycinifermentans. It holds 11 reactions and 14 genes.
The model file names no subsystems; reactions are grouped by the subsystem or pathway that their identifiers have in BiGG, VMH, KEGG or MetaCyc, so a group may be only a fragment of its pathway.

reaction | equation | compartment | EC | gene rule | PMID
D-serine dehydrogenase | Nicotinamide adenine dinucleotide phosphate + D-Serine ⇌ 2-Aminomalonate semialdehyde + H+ + Nicotinamide adenine dinucleotide phosphate - reduced | cytosol | - | EQZ20_RS14240 [WP_046132403_1] | -
L-serine dehydrogenase | Nicotinamide adenine dinucleotide phosphate + L-Serine ⇌ 2-Aminomalonate semialdehyde + H+ + Nicotinamide adenine dinucleotide phosphate - reduced | cytosol | 1.1.1.276 | EQZ20_RS19740 [WP_046130221_1] or EQZ20_RS14240 [WP_046132403_1] | -
Glycerate kinase | ATP + (R)-Glycerate → D-Glycerate 2-phosphate + ADP + H+ | cytosol | 2.7.1.31 | EQZ20_RS00095 [WP_065894129_1] | -
Phosphoglycerate dehydrogenase | 3-Phospho-D-glycerate + Nicotinamide adenine dinucleotide → 3-Phosphohydroxypyruvate + H+ + Nicotinamide adenine dinucleotide - reduced | cytosol | 1.1.1.95 | serA [WP_046129846_1] or EQZ20_RS23030 [WP_046130657_1] or EQZ20_RS20790 [WP_046131060_1] | -
Phosphoserine transaminase | 3-Phosphohydroxypyruvate + L-Glutamate → 2-Oxoglutarate + O-Phospho-L-serine | cytosol | 2.6.1.52 | serC [WP_046130854_1] | -
Phosphoserine phosphatase (L-serine) | H2O + O-Phospho-L-serine → Phosphate + L-Serine | cytosol | 3.1.3.3 | EQZ20_RS03025 [WP_046132192_1] | -
Glycine hydroxymethyltransferase, reversible | L-Serine + 5,6,7,8-Tetrahydrofolate ⇌ Glycine + H2O + 5,10-Methylenetetrahydrofolate | cytosol | 2.1.2.1 | glyA [WP_046130307_1] | -
Glycine C-acetyltransferase | Acetyl-CoA + Glycine ⇌ L-2-Amino-3-oxobutanoate + Coenzyme A | cytosol | 2.3.1.37 | EQZ20_RS10760 [WP_046132865_1] | -
L-serine deaminase | L-Serine → Ammonium + Pyruvate | cytosol | 4.3.1.19 | sdaAA [WP_046128995_1] and sdaAB [WP_046128996_1] | -
Sarcosine oxidase | H2O + O2 + Sarcosine → Formaldehyde + Glycine + Hydrogen peroxide | cytosol | 1.5.3.1 | WP_065894229.1 | -
L-threonine dehydrogenase | Nicotinamide adenine dinucleotide + L-Threonine → L-2-Amino-3-oxobutanoate + H+ + Nicotinamide adenine dinucleotide - reduced | cytosol | 1.1.1.103 | tdh [WP_099047105_1] | -